Pathway: Steroid biosynthesis - Dinoponera quadriceps
KEGG pathway dqu00100
Organism: Dinoponera quadriceps (Eukaryotes > Animals > Insects > Hymenoptera)
Genes are placed on KEGG's reference pathway by orthology. The organism may not use every step.
Class: Metabolism > Lipid metabolism

[Reactions]
- 4,4-Dimethyl-5alpha-cholesta-8,14,24-trien-3beta-ol => 14-Demethyllanosterol. 14-Demethyllanosterol + NADP+ <=> 4,4-Dimethyl-5alpha-cholesta-8,14,24-trien-3beta-ol + NADPH + H+ (R05639, EC 1.3.1.70). Catalysed by Delta14-sterol reductase (lamin-B receptor): LBR (106749681).
- Cholesterol <=> Cholesterol ester. Acyl-CoA + Cholesterol <=> CoA + Cholesterol ester (R01461, EC 2.3.1.26). Catalysed by sterol O-acyltransferase: 106742888.
- Cholesterol ester => Cholesterol. Cholesterol ester + H2O <=> Cholesterol + Fatty acid (R01462, EC 3.1.1.13). Catalysed by lysosomal acid lipase/cholesteryl ester hydrolase: 106742400, 106747278, 106750577, 106741419, 106741509, 106751332, 106750494.
